volatile esters biosynthesis (during fruit ripening)

Organism: Amaranthus hypochondriacus
Source: AhypochondriacusCyc enzyme list, placed on PMN pathways by enzyme name (computationally predicted pathway/genome database)

Identifier: PWY-6801
Synonyms: ethylene-stimulated fruit ester biosynthesis
Pathway class: Metabolic Clusters; Phenylpropanoid Derivative Biosynthesis
Expected taxonomic range: Viridiplantae
Expected taxonomic range: Viridiplantae
References: PMID 21450321, 9177311, 20189207

Summary (from the reference record of this pathway):
The plant hormone ethylene plays an important role in the fruit ripening stages of climacteric fruits. It triggers the formation of complex sets of flavor and aroma volatiles at specific stages of fruit ripening [PMID 9177311]. In kiwi fruits, volatile esters are formed by the action of acyltransferases belonging to BAHD (benzyl alcohol-acetyl-, anthocyanin-O-hydroxy-cinnamoyl-, anthranilate-N-hydroxycinnamoyl/benzoyl-, deacetyl-vindoline) superfamily. The BAHD proteins use Coenzyme A (CoA)-thioesters as acyl donors, and one sub group of alcohol acyltransferases produce volatile esters that are associated with fruity aroma. The alcohol acylation of ripening specific acyltransferases was molecularly analyzed [PMID 21450321]. The fruit ester profiles of the kiwifruit cultivars reach peak levels at the soft end of their eating firmness stage [PMID 9177311]. Methylsulfanyl alkanoate and benzoate esters are part of the volatile profiles of kiwifruit [PMID 20189207]. ethanol is the major alcohol detected in kiwi cultivars and nearly 50% of volatile esters are ethyl esters. About this pathway The changes of volatile profiles in response to ethylene is well researched, and the above pathway documents the volatile ester formation during specific fruit ripening stages. The substrate preferences of the alcohol acyltransferase (AAT) was analyzed and found to be variable in the AAT transcripts of kiwifruit. AT16 possessed benzoyl-CoA:alcohol O-acyltransferase activity and AT9 has an acetyl-CoA:alcohol O-acyltransferase activity. Although ethanol is the main alcohol in ripe kiwifruit, AT16 and AT9 were more reactive with n-butanol as compared to ethanol [PMID 21450321].

Reactions in order:
1. butan-1-ol + acetyl-CoA => butyl acetate + coenzyme A (EC 2.3.1.84; RXN-12362)
   enzyme: butanol acetyltransferase, encoded by AH023117, AH015612, AH016352
2. benzyl alcohol + benzoyl-CoA => benzyl benzoate + coenzyme A (EC 2.3.1.196; RXN-6724)
   enzyme: benzoyl-CoA:benzyl alcohol benzoyltransferase, encoded by AH000220, AH001724, AH001723, AH000221, AH000594, AH018760, AH015611, AH008726
3. benzoyl-CoA + butan-1-ol => butyl benzoate + coenzyme A (EC 2.3.1.84; RXN-18667)
   no enzyme is linked to this step in the database
4. propanoyl-CoA + butan-1-ol => butyl propanoate + coenzyme A (EC 2.3.1.84; RXN-18668)
   enzyme: propanoyl-CoA:butanol O-propanoyltransferase, encoded by AH023117, AH015612, AH016352
5. acetyl-CoA + propan-1-ol => propyl acetate + coenzyme A (EC 2.3.1.84; RXN-18669)
   enzyme: acetyl-CoA:propanol O-acetyltransferase, encoded by AH023117, AH015612, AH016352
6. propanoyl-CoA + ethanol => ethyl propanoate + coenzyme A (EC 2.3.1.84; RXN-18670)
   enzyme: propanoyl-CoA:ethanol O-propanoyltransferase, encoded by AH023117, AH015612, AH016352
7. benzoyl-CoA + propan-1-ol => propyl benzoate + coenzyme A (EC 2.3.1.84; RXN-18671)
   no enzyme is linked to this step in the database

Genes (11): AH023117, AH015612, AH016352, AH000220, AH001724, AH001723, AH000221, AH000594, AH018760, AH015611, AH008726
